A KEGG organism pathway
Organism: Syngnathoides biaculeatus (alligator pipefish) (Eukaryotes > Animals > Fishes > other Teleostei)
The steps and any description are KEGG's general ones. This genome's genes are matched to them by orthology.

Interactions and regulation (reference wiring, genes placed by orthology)
- casp3a/casp3b activates xkr9 group (xkr9, xkr6a, xkr6b, xkr4, 133511718 [XKR4_6_7], 133514821 [XKR4_6_7]).
- casp3a/casp3b inhibits atp8a2 group (atp8a2, atp8a1, atp11a, atp11b, atp11c, 133512296 [ATP11]).
- xkr9 group binds bsg.
- xkr9 group changes state to Phosphatidylserine.
- Phosphatidylserine binds mfge8b/133498496 [MFGE8], gas6, pros1, 133500796 [ADGRB1]/133502632 [ADGRB1] and stab1.
- mfge8b/133498496 [MFGE8] binds itgav.
- itgav binds itgb5/133495648 [ITGB3]/133515113 [ITGB3].
- itgb5/133495648 [ITGB3]/133515113 [ITGB3] binds 133498097 [PTK2]/133500276 [PTK2].
- 133498097 [PTK2]/133500276 [PTK2] phosphorylates bcar1.
- bcar1 binds crkl/crk/133491573 [CRK].
- crkl/crk/133491573 [CRK] activates dock1 by binding.
- dock1 activates 133495747 [RAC1]/133514719 [RAC1].
- 133495747 [RAC1]/133514719 [RAC1] activates abca7 group (abca7, 133494552 [ABCA1], 133505721 [ABCA1], 133508410 [ABCA1]).
- gas6 binds mertka, 133504750 [AXL] and tyro3.
- mertka indirectly activates mapk1/mapk3.
- mapk1/mapk3 indirectly induces expression of ptgs2b and atp2a2b group (atp2a2b, atp2a3, atp2a1l, atp2a1, 133499096 [ATP2A]).
- ptgs2b indirectly activates Prostaglandin E2.
- Prostaglandin E2 activates ptger2a group (ptger2a, ptger4b, ptger4a, ptger4c, 133503758 [PTGER4]).
- ptger2a group indirectly activates creb1b/133506504 [CREB1].
- creb1b/133506504 [CREB1] induces expression of tgfb1a.
- atp2a2b group indirectly inhibits camk2a group (camk2a, camk2b1, camk2d2, 133496099 [CAMK2], 133509611 [CAMK2]).
- camk2a group phosphorylates mapk11 group (mapk11, mapk12a, mapk14b, mapk14a, 133493753 [P38], zgc:171775).
- mapk11 group phosphorylates mapkapk2a.
- mapkapk2a changes state to alox5a/133510141 [ALOX5] (phosphorylation).
- 133504750 [AXL] binds elmo1.
- elmo1 binds dock1.
- tyro3 binds elmo1.
- pros1 binds mertka and tyro3.
- 133500796 [ADGRB1]/133502632 [ADGRB1] binds elmo1.
- stab1 binds gulp1a/133507937 [GULP1].
- gulp1a/133507937 [GULP1] activates 133495747 [RAC1]/133514719 [RAC1].
- atp8a2 group binds cdc50c/tmem30b/cdc50aa.
- atp8a2 group changes state to Phosphatidylserine.
- ATP binds p2ry12/133504495 [P2RY6].
- UTP binds p2ry12/133504495 [P2RY6].
- Sphingosine 1-phosphate binds s1pr1.
- s1pr1 activates nfatc2a group (nfatc2a, nfatc1, nfatc3a, nfatc4, 133507960 [NFATC2], 133500846 [NFATC1]).
- nfatc2a group induces expression of epas1a group (epas1a, hif1al, hif1aa, arnt).
- epas1a group induces expression of epoa.
- epoa binds epor/133514226 [EPOR].
- epor/133514226 [EPOR] activates jak2a/jak2b.
- jak2a/jak2b phosphorylates mapk1/mapk3.
- mapk1/mapk3 activates cebpb.
- cebpb induces expression of pparg.
- pparg binds rxrbb/133490857 [RXRA].
- pparg induces expression of mertka, gas6, mfge8b/133498496 [MFGE8] and cd36.
- thbs1b/133513050 [THBS1] binds cd36.
- cd36 indirectly activates map2k1/map2k2a.
- map2k1/map2k2a phosphorylates mapk1/mapk3.
- ano6 group (ano6, ano3, ano5b, ano5a, ano7, 133502477 [ANO9]) changes state to Phosphatidylserine.
- calr/133510706 [CALR] binds 133493687 [LRP1]/133508139 [LRP1].
- 133493687 [LRP1]/133508139 [LRP1] binds gulp1a/133507937 [GULP1].
- pecam1b binds pecam1b.
- pecam1b activates ptpn6.
- adam17b group (adam17b, adam17a, adam10a, adam9b, 133502181 [ADAM10], si:ch1073-396h14.1, 133498981 [ADAM9]) inhibits mertka.
- megf10/megf11/133498606 [MEGF10_11] binds gulp1a/133507937 [GULP1].
- scarf1 binds gulp1a/133507937 [GULP1].
- rab5b group (rab5b, rab5c, 133500567 [RAB5A], 133501741 [RAB5A], 133495902 [RAB5C]) binds tgfbrap1 group (tgfbrap1, vps8, vps11, vps16, vps18, vps33a).
- S-Adenosyl-L-methionine activates dnmt3ab/133496372 [DNMT3].
- dnmt3ab/133496372 [DNMT3] indirectly inhibits dusp4 group (dusp4, dusp16, dusp2, dusp8a, dusp5, dusp7, 133512752 [DUSP2S], si:ch211-195b15.8).
- dusp4 group inhibits mapk1/mapk3.
- NAD+ activates sirt1.
- sirt1 activates 133510614 [PBX1].
- 133510614 [PBX1] induces expression of il10.
- slc66a1 changes state to L-Arginine.
- vps11 group (vps11, vps16, vps18, vps33a, vps39, vps41) binds 133507081 [RAB7A]/133507950 [RAB7A].
- nr1h3 induces expression of abca7 group and tgfb1a.
- pla2g15 activates ppardb/pparg.

Genes
- uqcrfs1 (133501867): ubiquinol-cytochrome c reductase iron-sulfur subunit [K00411; EC 7.1.1.8]
- alox5a (133509411): arachidonate 5-lipoxygenase [K00461; EC 1.13.11.34]
- 133510141: arachidonate 5-lipoxygenase [K00461; EC 1.13.11.34]
- 133505182: caspase a-like isoform X1 [K01370; EC 3.4.22.36]
- arg1 (133496015): arginase-1 [K01476; EC 3.5.3.1]
- arg2 (133513796): arginase-2, mitochondrial isoform X1 [K01476; EC 3.5.3.1]
- odc1 (133513602): ornithine decarboxylase [K01581; EC 4.1.1.17]
- casp3a (133505663): caspase 3 [K02187; EC 3.4.22.56]
- casp3b (133509169): caspase 3 [K02187; EC 3.4.22.56]
- 133504815: pannexin-1-like [K03443]
- 133506168: pannexin-1-like isoform X1 [K03443]
- pros1 (133498342): protein S [K03908]
- ptger2a (133509814): prostaglandin E receptor 2a (subtype EP2) [K04259]
- ptger4b (133491247): prostaglandin E receptor 4 (subtype EP4) b [K04261]
- ptger4a (133499819): prostaglandin E receptor 4 (subtype EP4) a [K04261]
- 133503758: prostaglandin E2 receptor EP4 subtype-like [K04261]
- ptger4c (133510802): prostaglandin E receptor 4 (subtype EP4) c isoform X1 [K04261]
- 133504495: P2Y purinoceptor 3 [K04272]
- s1pr1 (133503494): sphingosine 1-phosphate receptor 1 [K04288]
- p2ry12 (133504755): P2Y purinoceptor 12 [K04298]
- map2k1 (133501715): mitogen-activated protein kinase kinase 1 [K04368; EC 2.7.12.2]
- map2k2a (133503693): mitogen-activated protein kinase kinase 2 [K04369; EC 2.7.12.2]
- mapk1 (133499335): mitogen-activated protein kinase 1 [K04371; EC 2.7.11.24]
- mapk3 (133514115): mitogen-activated protein kinase 3 [K04371; EC 2.7.11.24]
- 133495747: ras-related C3 botulinum toxin substrate 1 [K04392]
- 133514719: ras-related C3 botulinum toxin substrate 1-like [K04392]
- 133491090: caspase 7 [K04397; EC 3.4.22.60]
- casp7 (133495535): caspase 7 [K04397; EC 3.4.22.60]
- crkl (133490971): C-crk adapter molecule crk [K04438]
- 133491573: C-crk adapter molecule crk [K04438]
- crk (133505007): C-crk adapter molecule crk [K04438]
- 133493753: p38 MAP kinase [K04441; EC 2.7.11.24]
- mapk11 (133493754): p38 MAP kinase [K04441; EC 2.7.11.24]
- mapk12a (133502343): p38 MAP kinase [K04441; EC 2.7.11.24]
- mapk14b (133507581): p38 MAP kinase [K04441; EC 2.7.11.24]
- zgc:171775 (133507971): p38 MAP kinase [K04441; EC 2.7.11.24]
- mapk14a (133511438): p38 MAP kinase [K04441; EC 2.7.11.24]
- mapkapk2a (133507829): mitogen-activated protein kinase-activated protein kinase 2 [K04443; EC 2.7.11.1]
- 133500846: nuclear factor of activated T-cells, cytoplasmic 1 [K04446]
- nfatc1 (133502491): nuclear factor of activated T-cells, cytoplasmic 1 [K04446]
- jak2a (133490412): Janus kinase 2 [K04447; EC 2.7.10.2]
- jak2b (133499334): Janus kinase 2 [K04447; EC 2.7.10.2]
- dusp4 (133490494): dual specificity protein phosphatase 4 [K04459; EC 3.1.3.16, 3.1.3.48]
- dusp16 (133493226): dual specificity protein phosphatase 16 [K04459; EC 3.1.3.16, 3.1.3.48]
- dusp2 (133499579): LOW QUALITY PROTEIN: dual specificity protein phosphatase 2 [K04459; EC 3.1.3.16, 3.1.3.48]
- dusp8a (133502473): dual specificity protein phosphatase 8 isoform X1 [K04459; EC 3.1.3.16, 3.1.3.48]
- dusp5 (133506614): dual specificity protein phosphatase 5 [K04459; EC 3.1.3.16, 3.1.3.48]
- dusp7 (133507753): dual specificity protein phosphatase 7 [K04459; EC 3.1.3.16, 3.1.3.48]
- 133512752: dual specificity protein phosphatase 7-like [K04459; EC 3.1.3.16, 3.1.3.48]
- si:ch211-195b15.8 (133514744): dual specificity protein phosphatase 16 [K04459; EC 3.1.3.16, 3.1.3.48]
- ppardb (133492683): peroxisome proliferator-activated receptor delta [K04504]
- camk2a (133491855): calcium/calmodulin-dependent protein kinase (CaM kinase) II [K04515; EC 2.7.11.17]
- 133496099: calcium/calmodulin-dependent protein kinase (CaM kinase) II [K04515; EC 2.7.11.17]
- camk2b1 (133499068): calcium/calmodulin-dependent protein kinase (CaM kinase) II [K04515; EC 2.7.11.17]
- camk2d2 (133506672): calcium/calmodulin-dependent protein kinase (CaM kinase) II [K04515; EC 2.7.11.17]
- 133509611: calcium/calmodulin-dependent protein kinase (CaM kinase) II [K04515; EC 2.7.11.17]
- 133493687: low-density lipoprotein receptor-related protein 1-like [K04550]
- 133508139: low-density lipoprotein receptor-related protein 1-like [K04550]
- 133500796: adhesion G protein-coupled receptor B1-like [K04596]
- 133502632: adhesion G protein-coupled receptor B1-like [K04596]
- sphk2 (133500835): sphingosine kinase 2 [K04718; EC 2.7.1.91]
- 133505703: LOW QUALITY PROTEIN: sphingosine kinase 1-like [K04718; EC 2.7.1.91]
- 133514560: sphingosine kinase 1 [K04718; EC 2.7.1.91]
- epor (133514225): erythropoietin receptor [K05079]
- 133514226: erythropoietin receptor [K05079]
- 133504750: AXL receptor tyrosine kinase [K05115; EC 2.7.10.1]
- tyro3 (133513035): TYRO3 protein tyrosine kinase 3 [K05116; EC 2.7.10.1]
- mertka (133509987): c-mer proto-oncogene tyrosine kinase [K05117; EC 2.7.10.1]
- epoa (133494571): erythropoietin [K05437]
- il10 (133507461): interleukin 10 [K05443]
- gas6 (133498343): growth arrest-specific 6 [K05464]
- 133494552: phospholipid-transporting ATPase ABCA1-like isoform X1 [K05641]
- abca7 (133504078): phospholipid-transporting ATPase ABCA1 isoform X1 [K05641]
- 133505721: phospholipid-transporting ATPase ABCA1-like [K05641]
- 133508410: phospholipid-transporting ATPase ABCA1-like isoform X1 [K05641]
- ptpn6 (133500700): tyrosine-protein phosphatase non-receptor type 6 isoform X1 [K05697; EC 3.1.3.48]
- 133498097: focal adhesion kinase 1-like isoform X1 [K05725; EC 2.7.10.2]
- 133500276: focal adhesion kinase 1-like [K05725; EC 2.7.10.2]
- bcar1 (133502724): breast cancer anti-estrogen resistance 1 [K05726]
- atp2a2b (133490686): P-type Ca2+ transporter type 2A [K05853; EC 7.2.2.10]
- atp2a3 (133491503): P-type Ca2+ transporter type 2A [K05853; EC 7.2.2.10]
- atp2a1l (133495307): P-type Ca2+ transporter type 2A [K05853; EC 7.2.2.10]
- 133499096: P-type Ca2+ transporter type 2A [K05853; EC 7.2.2.10]
- atp2a1 (133514281): P-type Ca2+ transporter type 2A [K05853; EC 7.2.2.10]
- 133506504: cyclic AMP-responsive element-binding protein 1 [K05870]
- creb1b (133512335): cyclic AMP-responsive element-binding protein 1 [K05870]
- adam17b (133496315): disintegrin and metalloproteinase domain-containing protein 17 [K06059; EC 3.4.24.86]
- adam17a (133513442): disintegrin and metalloproteinase domain-containing protein 17 [K06059; EC 3.4.24.86]
- pla2g15 (133502062): group XV phospholipase A2 isoform X1 [K06129; EC 3.1.1.5]
- cd36 (133493551): platelet glycoprotein 4 [K06259]
- pecam1b (133506111): platelet/endothelial cell adhesion molecule [K06471]
- itgav (133502706): integrin alpha-V isoform X1 [K06487]
- 133495648: integrin beta-3-like [K06493]
- 133515113: integrin beta-3-like isoform X1 [K06493]
- bsg (133503556): basigin [K06535]
- itgb5 (133511894): integrin beta-5 [K06588]
- adam10a (133497851): disintegrin and metalloproteinase domain-containing protein 10 [K06704; EC 3.4.24.81]
- 133502181: disintegrin and metalloproteinase domain-containing protein 10 [K06704; EC 3.4.24.81]
- si:ch1073-396h14.1 (133503448): disintegrin and metalloproteinase domain-containing protein 10 [K06704; EC 3.4.24.81]
- adam9b (133495935): disintegrin and metalloproteinase domain-containing protein 9 [K06834; EC 3.4.24.-]
- 133498981: disintegrin and metalloproteinase domain-containing protein 9 [K06834; EC 3.4.24.-]
- ptpn11a (133490426): tyrosine-protein phosphatase non-receptor type 11 isoform X1 [K07293; EC 3.1.3.48]
- ptpn11b (133490439): tyrosine-protein phosphatase non-receptor type 11b isoform X1 [K07293; EC 3.1.3.48]
- slc2a1a (133495032): solute carrier family 2, facilitated glucose transporter member 1a [K07299]
- 133507187: solute carrier family 2, facilitated glucose transporter member 1-like [K07299]
- slc2a1c (133513405): solute carrier family 2, facilitated glucose transporter member 1 [K07299]
- rab14l (133491196): RAB14, member RAS oncogene family, like [K07881]
- 133499111: ras-related protein Rab-14-like [K07881]
- 133500567: ras-related protein Rab-5A [K07887]
- 133501741: ras-related protein Rab-5A-like [K07887]
- rab5b (133512729): ras-related protein Rab-5B [K07888]
- 133495902: ras-related protein Rab-5C-like [K07889]
- rab5c (133514091): ras-related protein Rab-5C [K07889]
- 133507081: ras-related protein rab7 [K07897; EC 3.6.5.2]
- 133507950: ras-related protein rab7-like [K07897; EC 3.6.5.2]
- calr (133503094): calreticulin [K08057]
- 133510706: calreticulin [K08057]
- slc16a1a (133507646): monocarboxylate transporter 1a [K08179]
- 133514052: monocarboxylate transporter 1-like [K08179]
- epas1a (133495402): hypoxia-inducible factor 1 alpha [K08268]
- hif1al (133504302): hypoxia-inducible factor 1 alpha [K08268]
- hif1aa (133512929): hypoxia-inducible factor 1 alpha [K08268]
- 133490857: retinoid X receptor alpha [K08524]
- rxrbb (133500785): retinoid X receptor alpha [K08524]
- pparg (133507121): peroxisome proliferator-activated receptor gamma [K08530]
- nr1h3 (133498421): liver X receptor alpha [K08536]
- 133495594: carnitine O-palmitoyltransferase 1, liver isoform [K08765; EC 2.3.1.21]
- cpt1ab (133501804): carnitine O-palmitoyltransferase 1, liver isoform [K08765; EC 2.3.1.21]
- cpt1b (133502731): carnitine O-palmitoyltransferase 1, liver isoform [K08765; EC 2.3.1.21]
- cpt1a2b (133514160): carnitine O-palmitoyltransferase 1, liver isoform [K08765; EC 2.3.1.21]
- arnt (133500859): aryl hydrocarbon receptor nuclear translocator [K09097]
- 133510614: pre-B-cell leukemia transcription factor 1 [K09355]
- cebpb (133514892): CCAAT/enhancer binding protein (C/EBP), beta [K10048]
- 133490991: cholesterol 25-hydroxylase [K10223; EC 1.14.99.38]
- ch25hl3 (133499464): cholesterol 25-hydroxylase [K10223; EC 1.14.99.38]
- sirt1 (133509367): NAD-dependent protein deacetylase sirtuin 1 [K11411; EC 2.3.1.286]
- ptgs2b (133503955): prostaglandin-endoperoxide synthase 2 [K11987; EC 1.14.99.1]
- elmo1 (133501927): engulfment and cell motility protein 1 [K12366]
- si:ch211-195b13.1 (133490834): serum/glucocorticoid-regulated kinase 1 [K13302; EC 2.7.11.1]
- 133496596: serum/glucocorticoid-regulated kinase 1 [K13302; EC 2.7.11.1]
- sgk2b (133501198): serum/glucocorticoid-regulated kinase 1 [K13302; EC 2.7.11.1]
- tgfb1a (133504741): transforming growth factor beta-1 [K13375]
- dock1 (133495377): dedicator of cytokinesis protein 1 [K13708]
- atp8a2 (133492470): phospholipid-transporting ATPase [K14802; EC 7.6.2.1]
- atp8a1 (133508492): phospholipid-transporting ATPase [K14802; EC 7.6.2.1]
- pla2g6 (133505781): 85/88 kDa calcium-independent phospholipase A2 [K16343; EC 3.1.1.4]
- thbs1b (133496411): thrombospondin-1 [K16857]
- 133513050: thrombospondin-1-like isoform X1 [K16857]
- 133498496: EGF-like repeat and discoidin I-like domain-containing protein 3 isoform X1 [K17253]
- mfge8b (133502076): milk fat globule EGF and factor V/VIII domain containing b isoform X1 [K17253]
- 133507960: nuclear factor of activated T-cells, cytoplasmic 2 [K17332]
- nfatc2a (133510774): nuclear factor of activated T-cells, cytoplasmic 2 [K17332]
- nfatc3a (133498062): nuclear factor of activated T-cells, cytoplasmic 3 [K17333]
- nfatc4 (133510423): nuclear factor of activated T-cells, cytoplasmic 4 [K17334]
- 133496372: DNA (cytosine-5)-methyltransferase 3A-like isoform X1 [K17398; EC 2.1.1.37]
- dnmt3ab (133513653): DNA (cytosine-5)-methyltransferase 3A isoform X1 [K17398; EC 2.1.1.37]
- stab1 (133507155): stabilin-1 [K19020]
- ano5b (133498526): anoctamin-5 [K19480]
- ano5a (133502611): anoctamin-5 [K19480]
- ano3 (133502610): anoctamin-3 [K19498]
- ano6 (133493270): anoctamin-6 [K19500]
- ano7 (133504362): anoctamin-7 [K19501]
- 133502477: anoctamin-9 [K19503]
- tgfbrap1 (133498349): transforming growth factor-beta receptor-associated protein 1 homolog [K20177]
- vps8 (133509915): vacuolar protein sorting-associated protein 8 homolog isoform X1 [K20178]
- vps11 (133491929): vacuolar protein sorting-associated protein 11 homolog isoform X1 [K20179]
- vps16 (133509908): vacuolar protein sorting-associated protein 16 homolog [K20180]
- vps18 (133496779): vacuolar protein sorting-associated protein 18 homolog isoform X1 [K20181]
- vps33a (133499507): vacuolar protein sorting-associated protein 33A isoform X1 [K20182]
- vps39 (133513470): vam6/Vps39-like protein [K20183]
- vps41 (133493062): vacuolar protein sorting-associated protein 41 homolog [K20184]
- 133507937: PTB domain-containing engulfment adapter protein 1-like [K23285]
- gulp1a (133512745): PTB domain-containing engulfment adapter protein 1 isoform X1 [K23285]
- slc66a1 (133504753): lysosomal amino acid transporter 1 homolog [K23678]
- megf10 (133491101): multiple epidermal growth factor-like domains protein 10 [K24068]
- 133498606: multiple epidermal growth factor-like domains protein 11 [K24068]
- megf11 (133501712): multiple epidermal growth factor-like domains protein 11 isoform X1 [K24068]
- scarf1 (133505374): scavenger receptor class F member 1 [K24318]
- xkr6a (133491435): XK-related protein 4/6/7 [K26811]
- xkr6b (133496552): XK-related protein 4/6/7 [K26811]
- xkr4 (133510841): XK-related protein 4/6/7 [K26811]
- 133511718: XK-related protein 4/6/7 [K26811]
- 133514821: XK-related protein 4/6/7 [K26811]
- xkr9 (133492873): XK-related protein 9 [K26814]
- atp11a (133492229): phospholipid-transporting ATPase [K26934; EC 7.6.2.1]
- atp11b (133503581): phospholipid-transporting ATPase [K26934; EC 7.6.2.1]
- atp11c (133509206): phospholipid-transporting ATPase [K26934; EC 7.6.2.1]
- 133512296: phospholipid-transporting ATPase [K26934; EC 7.6.2.1]
- cdc50c (133512033): cell cycle control protein 50 [K26935]
- tmem30b (133513341): cell cycle control protein 50 [K26935]
- cdc50aa (133513610): cell cycle control protein 50 [K26935]

The pathway described above: Efferocytosis - Syngnathoides biaculeatus (alligator pipefish)
KEGG pathway sbia04148
Class: Cellular Processes > Transport and catabolism
